Vesicle trafficking > post-Golgi trafficking > target membrane fusion > membrane fusion complexes > Qa-type SNARE components > SYP8-group component
Olea europaea, MapMan bin assignment (PLAZA 5.0)

Identifier: 22.3.5.1.1.5
Parent bin: Vesicle trafficking > post-Golgi trafficking > target membrane fusion > membrane fusion complexes > Qa-type SNARE components

Genes assigned to this bin (2):
- Oeu013001.1
- Oeu032670.1
